CTP biosynthesis via de novo pathway in Aminipila terrae

Class: Pyrimidine metabolism. Proteins placed by automatic annotation (unreviewed entries).

Sub-pathway: UDP from UMP (UMPK route)
Step 1 of 1: UMP kinase (EC 2.7.4.22). Genes: pyrH (Ami3637_13310, A0A6P1MKM6)
  UMP + ATP = UDP + ADP [RHEA:24400]

Sub-pathway: CTP from UDP
Step 2 of 2: CTP synthase (glutamine hydrolyzing) (EC 6.3.4.2). Genes: pyrG (Ami3637_11785, A0A6P1MK12)
  UTP + L-glutamine + ATP + H2O = CTP + L-glutamate + ADP + phosphate + 2 H(+) [RHEA:26426]
  UTP + NH4(+) + ATP = CTP + ADP + phosphate + 2 H(+) [RHEA:16597]
  L-glutamine + H2O = L-glutamate + NH4(+) [RHEA:15889]
